Heparan sulfate biosynthesis in Oryzias javanicus

Class: Glycan metabolism. Proteins placed by automatic annotation (unreviewed entries).

Member: protein xylosyltransferase (EC 2.4.2.26). Genes: OJAV_G00076680 (A0A3S2P8P1), OJAV_G00001550 (A0A3S2PTE0), OJAV_G00083240 (A0A3S2UFS7)
  L-seryl-[protein] + UDP-alpha-D-xylose = 3-O-(beta-D-xylosyl)-L-seryl-[protein] + UDP + H(+) [RHEA:50192]
Other members. Genes: OJAV_G00006900 (A0A3S2PHS1), OJAV_G00020310 (A0A437DGU6)
